EMBL GEMs Terasakiispira papahanaumokuakeensis PH27A: Transport, Outer Membrane
Organism: Terasakiispira papahanaumokuakeensis PH27A
22 reactions and 18 genes.
The model file names no subsystems; reactions are grouped by the subsystem or pathway that their identifiers have in BiGG, VMH, KEGG or MetaCyc, so a group may be only a fragment of its pathway.

1. 3,4DHBZt2
   3,4-Dihydroxybenzoate [extracellular space] <-> 3,4-Dihydroxybenzoate [periplasm]
   Genes: WP_068998852.1

2. Arsenate transporter (extracellular to periplasm)
   Arsenate [extracellular space] <-> Arsenate [periplasm]
   Genes: WP_068999668.1 or WP_084004748.1

3. Butanol transport via diffusion (extracellular to periplasm)
   Butanol [extracellular space] <-> Butanol [periplasm]
   Genes: WP_068999668.1 or WP_084004748.1

4. Benzyl alcohol transport via diffusion (extraorganism to periplasm)
   Benzyl alcohol [periplasm] <-> Benzyl alcohol [extracellular space]
   Genes: WP_068999668.1 or WP_084004748.1

5. Benzoate transport via diffusion (extracellular to periplasm)
   Benzoate [extracellular space] <-> Benzoate [periplasm]
   Genes: WP_068999668.1 or WP_084004748.1

6. Chloramphenicol transport via TolC system
   Chloramphenicol [periplasm] + H+ [periplasm] -> H+ [cytosol] + Chloramphenicol [extracellular space]
   Genes: (WP_068998885.1 and WP_068999278.1 and WP_084004612.1) or (WP_068999278.1 and WP_068999853.1 and WP_084004612.1)

7. Doxorubicin transport via TolC system
   Doxorubicin [periplasm] + H+ [periplasm] -> H+ [cytosol] + Doxorubicin [extracellular space]
   Genes: (WP_068998885.1 and WP_068999278.1 and WP_084004612.1) or (WP_068999278.1 and WP_068999853.1 and WP_084004612.1)

8. Ferric-dicitrate transport via ton system (extracellular)
   Fe(III)dicitrate [extracellular space] + H+ [periplasm] -> H+ [cytosol] + Fe(III)dicitrate [periplasm]
   Genes: WP_068997365.1 and WP_068997846.1 and WP_068998021.1 and WP_084004844.1

9. Fusidic acid transport via TolC system
   Fusidic acid [periplasm] + H+ [periplasm] -> H+ [cytosol] + Fusidic acid [extracellular space]
   Genes: (WP_068998885.1 and WP_068999278.1 and WP_084004612.1) or (WP_068999278.1 and WP_068999853.1 and WP_084004612.1)

10. Guanine transport via diffusion (extracellular to periplasm)
   Guanine [extracellular space] <-> Guanine [periplasm]
   Genes: WP_068999668.1 or WP_084004748.1

11. 4-hydroxyphenylacetate transport via diffusion (extracellular to periplasm)
   4-Hydroxyphenylacetate [extracellular space] <-> 4-Hydroxyphenylacetate [periplasm]
   Genes: WP_068996825.1 or WP_068997248.1

12. Isobutyrate transport via diffusion (extracellular to periplasm)
   Isobutyrate [extracellular space] <-> Isobutyrate [periplasm]
   Genes: WP_068999668.1 or WP_084004748.1

13. KDO(2)-lipid IV A transport via vector (periplasm to extracellular)
   KDO(2)-lipid IV(A) [periplasm] -> KDO(2)-lipid IV(A) [extracellular space]

14. Minocycline transport via TolC system
   H+ [periplasm] + Minocycline [periplasm] -> H+ [cytosol] + Minocycline [extracellular space]
   Genes: (WP_068998885.1 and WP_068999278.1 and WP_084004612.1) or (WP_068999278.1 and WP_068999853.1 and WP_084004612.1)

15. Oxalate:Formate antiporter (extracellular to periplasm)
   Oxalate [extracellular space] <-> Oxalate [periplasm]
   Genes: WP_068999668.1 or WP_084004748.1

16. Salmochelin S4 Fe III transport via ton system extracellular
   H+ [periplasm] + Salmochelin-S4-Fe-III [extracellular space] -> H+ [cytosol] + Salmochelin-S4-Fe-III [periplasm]
   Genes: (WP_068996914.1 and WP_068997365.1 and WP_068997846.1 and WP_068998021.1) or (WP_068996914.1 and WP_068997846.1 and WP_068997847.1 and WP_068998021.1) or (WP_068997165.1 and WP_068997365.1 and WP_068997846.1 and WP_068998021.1) or (WP_068997365.1 and WP_068997846.1 and WP_068998021.1 and WP_068999352.1) or (WP_068997365.1 and WP_068997846.1 and WP_068998021.1 and WP_084004825.1) or (WP_068997846.1 and WP_068997847.1 and WP_068998021.1 and WP_068999352.1)

17. Toluene  outer membrane porin transport
   Toluene [extracellular space] <-> Toluene [periplasm]
   Genes: WP_068999668.1 or WP_084004748.1

18. Tetracycline transport via TolC system
   H+ [periplasm] + Tetracycline [periplasm] -> H+ [cytosol] + Tetracycline [extracellular space]
   Genes: (WP_068998885.1 and WP_068999278.1 and WP_084004612.1) or (WP_068999278.1 and WP_068999853.1 and WP_084004612.1)

19. Novobiocin transport via diffusion (extracellular to periplasm)
   Novobiocin [extracellular space] <-> Novobiocin [periplasm]
   Genes: none (spontaneous)

20. Novobiocin transport via TolC system
   H+ [periplasm] + Novobiocin [periplasm] -> H+ [cytosol] + Novobiocin [extracellular space]
   Genes: (WP_068998885.1 and WP_068999278.1 and WP_084004612.1) or (WP_068999278.1 and WP_068999853.1 and WP_084004612.1)

21. Rifampin transport via diffusion (extracellular to periplasm)
   Rifampin [extracellular space] <-> Rifampin [periplasm]
   Genes: none (spontaneous)

22. Rifampin transport via TolC system
   H+ [periplasm] + Rifampin [periplasm] -> H+ [cytosol] + Rifampin [extracellular space]
   Genes: (WP_068998885.1 and WP_068999278.1 and WP_084004612.1) or (WP_068999278.1 and WP_068999853.1 and WP_084004612.1)